One subsystem of AGORA2 Peptoniphilus senegalensis JC140, a genome-scale metabolic model of Peptoniphilus senegalensis JC140, version 2.01: 16 reactions and 14 genes.
Reactions are grouped by the subsystem they have in other AGORA2 strains.

- Acetate + ATP + CoA → Acetyl-CoA + AMP + Diphosphate in the cytoplasm. Acetyl Coenzyme A Synthetase (EC 6.2.1.1), encoded by PTSHG_RS09490.
- Ethanol + NAD+ ⇌ Acetaldehyde + H+ + NADH in the cytoplasm. alcohol dehydrogenase (ethanol) (EC 1.1.1.1, 1.1.1.71), encoded by PTSHG_RS05205.
- D-Glycerate 2-phosphate ⇌ H2O + Phosphoenolpyruvate in the cytoplasm. Enolase (EC 4.2.1.11), encoded by PTSHG_RS03740.
- ADP + H+ + Phosphoenolpyruvate → ATP + Pyruvate in the cytoplasm. Pyruvate Kinase (EC 2.7.1.40), encoded by PTSHG_RS04725.
- L-lactate + NAD+ ⇌ H+ + NADH + Pyruvate in the cytoplasm. L-Lactate Dehydrogenase (EC 1.1.1.27), encoded by PTSHG_RS04115.
- ATP + H2O + Pyruvate → AMP + 2 H+ + Phosphoenolpyruvate + phosphate in the cytoplasm. phosphoenolpyruvate synthase (EC 2.7.9.2), encoded by PTSHG_RS02805.
- ATP + D-Fructose 1-phosphate → ADP + D-Fructose 1,6-bisphosphate + H+ in the cytoplasm. fructose-1-phosphate kinase (EC 2.7.1.56), encoded by PTSHG_RS02835 and PTSHG_RS02835.
- D-Fructose 1,6-bisphosphate ⇌ Dihydroxyacetone phosphate + Glyceraldehyde 3-phosphate in the cytoplasm. Fructose-Bisphosphate Aldolase (EC 4.1.2.13), encoded by PTSHG_RS05495.
- Dihydroxyacetone phosphate ⇌ Glyceraldehyde 3-phosphate in the cytoplasm. Triose-Phosphate Isomerase (EC 5.3.1.1), encoded by PTSHG_RS03750.
- Glyceraldehyde 3-phosphate + NAD+ + phosphate ⇌ 3-Phospho-D-glyceroyl phosphate + H+ + NADH in the cytoplasm. Glyceraldehyde-3-Phosphate Dehydrogenase (EC 1.2.1.12, 1.2.1.59), encoded by PTSHG_RS06315.
- 3-Phospho-D-glycerate + ATP ⇌ 3-Phospho-D-glyceroyl phosphate + ADP in the cytoplasm. Phosphoglycerate Kinase (EC 2.7.2.3), encoded by PTSHG_RS03755.
- D-Fructose 1,6-bisphosphate + H2O → D-Fructose 6-phosphate + phosphate in the cytoplasm. Fructose-Bisphosphatase (EC 3.1.3.11), encoded by PTSHG_RS01620.
- ATP + D-Fructose 6-phosphate → ADP + D-Fructose 1,6-bisphosphate + H+ in the cytoplasm. Phosphofructokinase (EC 2.7.1.11), encoded by PTSHG_RS04730.
- ATP + D-Tagatose 6-phosphate → ADP + H+ + D-Tagatose 1,6-biphosphate in the cytoplasm. Phosphofructokinase (EC 2.7.1.11), encoded by (PTSHG_RS02835 and PTSHG_RS02835) or PTSHG_RS04730.
- D-Glycerate 2-phosphate ⇌ 3-Phospho-D-glycerate in the cytoplasm. Phosphoglycerate Mutase (EC 5.4.2.1, 5.4.2.11, 5.4.2.12), encoded by PTSHG_RS03745.
- D-Glucose 1-phosphate ⇌ D-Glucose 6-phosphate in the cytoplasm. Phosphoglucomutase (EC 5.4.2.2, 5.4.2.5, 5.4.2.8), no gene assigned.

Genes: PTSHG_RS09490, PTSHG_RS05205, PTSHG_RS03740, PTSHG_RS05495, PTSHG_RS01620, PTSHG_RS02835, PTSHG_RS06315, PTSHG_RS04115, PTSHG_RS04730, PTSHG_RS03755, PTSHG_RS03745, PTSHG_RS02805, PTSHG_RS04725, PTSHG_RS03750

Subsystem: Glycolysis/gluconeogenesis